Sulfur metabolism in Desulfovibrio mexicanus DSM 13116
Subsystem of EMBL GEMs Desulfovibrio mexicanus DSM 13116, a genome-scale metabolic model of Desulfovibrio mexicanus DSM 13116. It holds 4 reactions and 3 genes.
The model file names no subsystems; reactions are grouped by the subsystem or pathway that their identifiers have in BiGG, VMH, KEGG or MetaCyc, so a group may be only a fragment of its pathway.

reaction | equation | compartment | EC | gene rule | PMID
Adenosine 5'-phosphosulfate reductase; | Adenosine 5'-phosphosulfate + Reduced thioredoxin → AMP + 2 H+ + Sulfite + Oxidized thioredoxin | cytosol | 1.8.4.10 | WP_089274370.1 | -
Thiosulfate Reductase | 2 Reduced glutathione + Thiosulfate ⇌ Oxidized glutathione + Hydrogen sulfide + Sulfite | cytosol | 2.8.1.3 | - | -
Sulfite reductase (menaquinol) periplasmic | 3 Menaquinol 8 [cytosol] + 2 H+ [periplasm] + Sulfite [periplasm] → 3 Menaquinone 8 [cytosol] + 3 H2O [periplasm] + Hydrogen sulfide [periplasm] | several | - | WP_089274826.1 and WP_089274827.1 | -
Sulfite reductase (cytochrome) periplasmic | 8 H+ + Sulfite + 6 Periplasmic cytochromes c type - reduced → 3 H2O + Hydrogen sulfide + 6 Periplasmic cytochromes c type oxidized | periplasm | - | WP_089274827.1 | -

Genes: WP_089274370.1, WP_089274826.1, WP_089274827.1